# DNA damage response > homologous recombination repair (HR) > Smc5-Smc6 complex > NSE1-NSE3-NSE4 subcomplex > ubiquitin ligase component NSE1

Organism: Durio zibethinus
Source: MapMan bin assignment (PLAZA 5.0)

Genes assigned to this bin (1):
- Duzib170G1145

Identifier: 14.3.6.2.2
Parent bin: DNA damage response > homologous recombination repair (HR) > Smc5-Smc6 complex > NSE1-NSE3-NSE4 subcomplex
